# Carbohydrate metabolism > ribose metabolism > ribokinase

Organism: Utricularia gibba
Source: MapMan bin assignment (PLAZA 5.0)

Genes assigned to this bin (1):
- unitig_37.g12553

Identifier: 3.8.1
Parent bin: Carbohydrate metabolism > ribose metabolism
